One subsystem of KBase model GCF_000013725.1, a genome-scale metabolic model of Methanococcoides burtonii DSM 6242: 3 reactions and 2 genes.
The model file names no subsystems; reactions are grouped by the subsystem or pathway that their identifiers have in BiGG, VMH, KEGG or MetaCyc, so a group may be only a fragment of its pathway.

reaction | equation | compartment | EC | gene rule | PMID
L-lysine carboxy-lyase (cadaverine-forming) | L-Lysine + H+ → CO2 + Cadaverine | cytosol | 4.1.1.18 | MBUR_RS09665 | -
6-Amino-2-oxohexanoate cyclation | 2-Oxo-6-aminocaproate → H2O + H+ + delta1-Piperideine-2-carboxylate | cytosol | - | - | -
L-Lysine 2,3-aminomutase | L-Lysine ⇌ L-beta-Lysine | cytosol | 5.4.3.2 | MBUR_RS01390 | -

Subsystem: Lysine degradation